# Various types of N-glycan biosynthesis - Bucephala clangula (common goldeneye)
KEGG pathway bcla00513
Organism: Bucephala clangula (common goldeneye) (Eukaryotes > Animals > Birds > Anseriformes)
Derived from the reference map by orthology, which does not show that the pathway is active here.
Only part of this genome's gene assignments is listed here.
Class: Metabolism > Glycan biosynthesis and metabolism

Reactions
- (Glc)3 (GlcNAc)2 (Man)9 (PP-Dol)1 + Protein asparagine => Dolichyl diphosphate + (Glc)3 (GlcNAc)2 (Man)9 (Asn)1. Protein asparagine + G00008 <=> Dolichyl diphosphate + G00009 (R05976, EC 2.4.99.18). Catalysed by dolichyl-diphosphooligosaccharide---protein glycosyltransferase subunit 4: OST4 (308456882); dolichyl-diphosphooligosaccharide---protein glycosyltransferase: STT3B (308443580), STT3A (308452234); dolichyl-diphosphooligosaccharide---protein glycosyltransferase subunit 1 (ribophorin I): RPN1 (308447700); dolichyl-diphosphooligosaccharide---protein glycosyltransferase subunit 2 (ribophorin II): RPN2 (308450130); dolichyl-diphosphooligosaccharide---protein glycosyltransferase subunit DDOST/WBP1: DDOST (308452065); dolichyl-diphosphooligosaccharide---protein glycosyltransferase subunit MAGT1/TUSC3: TUSC3 (308442918), MAGT1 (308449027); transmembrane protein 258: TMEM258 (308444804); dolichyl-diphosphooligosaccharide--protein glycosyltransferase subunit KCP2: KRTCAP2 (308454410).
- (GlcNAc)2 (Man)5 (Asn)1 => (GlcNAc)3 (Man)5 (Asn)1. UDP-N-acetyl-D-glucosamine + G00012 <=> UDP + G00013 (R05983, EC 2.4.1.101). Catalysed by alpha-1,3-mannosyl-glycoprotein beta-1,2-N-acetylglucosaminyltransferase: MGAT1 (308454615).
- (GlcNAc)3 (Man)3 (Asn)1 => (GlcNAc)4 (Man)3 (Asn)1. UDP-N-acetyl-D-glucosamine + G00014 <=> UDP + G00015 (R05985, EC 2.4.1.143). Catalysed by alpha-1,6-mannosyl-glycoprotein beta-1,2-N-acetylglucosaminyltransferase: MGAT2 (308444362).
- (GlcNAc)4 (Man)3 (Asn)1 => Core fucose. GDP-L-fucose + G00015 <=> GDP + Core fucose (R05988, EC 2.4.1.68). Catalysed by glycoprotein 6-alpha-L-fucosyltransferase: FUT8 (308444905).
- Core fucose => (Gal)2 (GlcNAc)4 (LFuc)1 (Man)3 (Asn)1. 2 UDP-D-galactose + Core fucose <=> 2 UDP + G00017 (R05989, EC 2.4.1.38). Catalysed by beta-1,4-galactosyltransferase 1: B4GALT1 (308455456); beta-1,4-galactosyltransferase 2: B4GALT2 (308446660); beta-1,4-galactosyltransferase 3: LOC308447652 (308447652), B4GALT3 (308454062).
- (GlcNAc)3 (Man)3 (Asn)1 => (GlcNAc)3 (LFuc)1 (Man)3 (Asn)1. GDP-L-fucose + G00014 <=> GDP + G10770 (R09319, EC 2.4.1.68). Catalysed by glycoprotein 6-alpha-L-fucosyltransferase: FUT8.
- (Gal)1 (GlcNAc)3 (LFuc)1 (Man)3 (Asn)1 => (Gal)1 (GlcNAc)2 (LFuc)1 (Man)3 (Asn)1. G13057 + H2O <=> N-Acetyl-D-glucosamine + G13058 (R09323, EC 3.2.1.52). Catalysed by hexosaminidase: LOC308449521 (308449521), HEXD (308450999).
- UDP-N-acetyl-D-glucosamine + N-Acetyl-D-glucosaminyldiphosphodolichol <=> UDP + N,N'-Chitobiosyldiphosphodolichol (R05970, EC 2.4.1.141). Catalysed by beta-1,4-N-acetylglucosaminyltransferase: LOC308448793 (308448793).
- GDP-D-mannose + N,N'-Chitobiosyldiphosphodolichol <=> GDP + G00003 (R05972, EC 2.4.1.142). Catalysed by beta-1,4-mannosyltransferase: ALG1 (308449741).
- GDP-D-mannose + G00003 <=> GDP + G00004 (R05973, EC 2.4.1.132). Catalysed by alpha-1,3/alpha-1,6-mannosyltransferase: ALG2 (308441019).
- G00005 + GDP-D-mannose <=> G10526 + GDP (R06127, EC 2.4.1.131). Catalysed by alpha-1,2-mannosyltransferase: ALG11 (308441455).
- G10526 + GDP-D-mannose <=> G00006 + GDP (R06128, EC 2.4.1.131). Catalysed by alpha-1,2-mannosyltransferase: ALG11.
- GDP-D-mannose + G00004 <=> GDP + G00005 (R06238, EC 2.4.1.257). Catalysed by alpha-1,3/alpha-1,6-mannosyltransferase: ALG2.
- Dolichyl phosphate D-mannose + G10596 <=> Dolichyl phosphate + G10597 (R06260, EC 2.4.1.260). Catalysed by alpha-1,6-mannosyltransferase: ALG12 (308441681).
- Dolichyl phosphate D-mannose + G10597 <=> Dolichyl phosphate + G00007 (R06261, EC 2.4.1.261). Catalysed by alpha-1,2-mannosyltransferase: ALG9 (308452236).

Other genes on the map
- ST3GAL3 (308446542): N-acetyllactosaminide alpha-2,3-sialyltransferase (sialyltransferase 6) [K00781; EC 2.4.3.6]
- CHST8 (308448521): carbohydrate 4-sulfotransferase 8 [K09672; EC 2.8.2.-]
- MGAT4C (308441992): alpha-1,3-mannosylglycoprotein beta-1,4-N-acetylglucosaminyltransferase C [K13748; EC 2.4.1.201, 2.4.1.145]
- LOC308452795 (308452795): alpha-1,3-mannosylglycoprotein beta-1,4-N-acetylglucosaminyltransferase C [K13748; EC 2.4.1.201, 2.4.1.145]
